Organism: Pseudaminobacter salicylatoxidans. Proteins placed by automatic annotation (unreviewed entries).

Member: glutathione gamma-glutamate hydrolase (EC 3.4.19.13); gamma-glutamyltransferase (EC 2.3.2.2). Genes: C7441_109125 (A0A316C1L3)
  glutathione + H2O = L-cysteinylglycine + L-glutamate [RHEA:28807]
  an N-terminal (5-L-glutamyl)-[peptide] + an alpha-amino acid = 5-L-glutamyl amino acid + an N-terminal L-alpha-aminoacyl-[peptide] [RHEA:23904]
  an S-substituted glutathione + H2O = an S-substituted L-cysteinylglycine + L-glutamate [RHEA:59468]

Pathway: glutathione metabolism (sulfur metabolism) in Pseudaminobacter salicylatoxidans.
